Pathway: Glycerolipid metabolism - Pseudoalteromonas nigrifaciens
KEGG pathway png00561
Organism: Pseudoalteromonas nigrifaciens (Prokaryotes > Bacteria > other Gammaproteobacteria > Pseudoalteromonas)
The steps and any description are KEGG's general ones. This genome's genes are matched to them by orthology.
Class: Metabolism > Lipid metabolism

[Reactions]
sn-Glycerol 3-phosphate => 1-Acyl-sn-glycerol 3-phosphate. sn-Glycerol 3-phosphate + Acyl-CoA <=> 1-Acyl-sn-glycerol 3-phosphate + CoA (R00851, EC 2.3.1.15). Catalysed by glycerol-3-phosphate O-acyltransferase: plsB (PNIG_a0162).
1-Acyl-sn-glycerol 3-phosphate => Phosphatidate. Phosphatidate + CoA <=> 1-Acyl-sn-glycerol 3-phosphate + Acyl-CoA (R02241, EC 2.3.1.51). Catalysed by 1-acyl-sn-glycerol-3-phosphate acyltransferase: plsC (PNIG_a3293).
Glycerol => sn-Glycerol 3-phosphate. ATP + Glycerol <=> ADP + sn-Glycerol 3-phosphate (R00847, EC 2.7.1.30). Catalysed by glycerol kinase: glpK (PNIG_a0212), glpK (PNIG_b0736), glpK (PNIG_p0031).
Acyl phosphate + sn-Glycerol 3-phosphate => 1-Acyl-sn-glycerol 3-phosphate. Acyl phosphate + sn-Glycerol 3-phosphate <=> 1-Acyl-sn-glycerol 3-phosphate + Orthophosphate (R12241, EC 2.3.1.275). Catalysed by acyl phosphate:glycerol-3-phosphate acyltransferase: plsY (PNIG_a2980).
1,2-Diacyl-sn-glycerol => Phosphatidate. ATP + 1,2-Diacyl-sn-glycerol <=> ADP + Phosphatidate (R02240, EC 2.7.1.107). Catalysed by diacylglycerol kinase (ATP): dgkA (PNIG_a2273), dgkA (PNIG_a3535), dgkA (PNIG_a3544).
Digalactosyl-diacylglycerol => 1,2-Diacyl-3-beta-D-galactosyl-sn-glycerol. Digalactosyl-diacylglycerol + H2O <=> 1,2-Diacyl-3-beta-D-galactosyl-sn-glycerol + D-Galactose (R04470, EC 3.2.1.22). Catalysed by alpha-galactosidase: rafA (PNIG_p0037).
D-Glycerate => 3-Phospho-D-glycerate. ATP + D-Glycerate <=> ADP + 3-Phospho-D-glycerate (R01514, EC 2.7.1.31). Catalysed by D-glycerate 3-kinase: PNIG_b0523.
Glycerol <=> D-Glyceraldehyde. Glycerol + NADP+ <=> D-Glyceraldehyde + NADPH + H+ (R01041, EC 1.1.1.2). Catalysed by alcohol dehydrogenase (NADP+): yahK (PNIG_a2871).
Acyl-[acyl-carrier protein] => Acyl phosphate. Acyl-[acyl-carrier protein] + Orthophosphate <=> Acyl phosphate + Acyl-carrier protein (R12240, EC 2.3.1.274). Catalysed by phosphate acyltransferase: plsX (PNIG_a2429).

[Compounds on the reference map, across all species]
UDP-glucose; Acyl-CoA; sn-Glycerol 3-phosphate; D-Glucose 1-phosphate; Glycerone phosphate; Glycerol; Fatty acid; Acyl-[acyl-carrier protein]; Glycerone; 3-Phospho-D-glycerate; D-Glycerate; Phosphatidate; Triacylglycerol; D-Glyceraldehyde; 2-Phospho-D-glycerate; 1,2-Diacyl-sn-glycerol; 1-Acyl-sn-glycerol 3-phosphate; 3-Hydroxypropanal; 1-Acylglycerol; Acyl phosphate; Propane-1,3-diol; 1,2-Diacyl-3-beta-D-galactosyl-sn-glycerol; 3-D-Glucosyl-1,2-diacylglycerol; 2-Acyl-3-O-(beta-D-galactosyl)-sn-glycerol; 1,2-Diacyl-3-[3-(alpha-D-N-acetylneuraminyl)-beta-D-galactosyl]-sn-glycerol; 3-beta-D-Galactosyl-sn-glycerol; Digalactosyl-diacylglycerol; Acyl1-monogalactosyl-diacylglycerol; Diglucosyldiacylglycerol; Glycerophosphoglycoglycerolipid; Lipoteichoic acid; 1,2-Diacyl-3-alpha-D-glucosyl-sn-glycerol; alpha-Kojibiosyldiacylglycerol; UDP-6-sulfoquinovose; Sulfoquinovosyldiacylglycerol; Glycerophosphoglycoglycerolipid; Lipoteichoic acid; 1,2-Diacyl-3-O-[beta-D-galactosyl-(1->6)-beta-D-galactosyl]-sn-glycerol

[Related pathways]
Glycolysis / Gluconeogenesis; Fatty acid degradation; Glycerophospholipid metabolism
